Complex: Predicted complex CDC14A-EPHB2-LRIG1-LRIG3 and others
Organism: Homo sapiens
Complex Portal accession: CPX-24201

Components:
- EPHB2 (Ephrin type-B receptor 2, UniProt P29323)
- LRIG3 (Leucine-rich repeats and immunoglobulin-like domains protein 3, UniProt Q6UXM1)
- PARG (Poly(ADP-ribose) glycohydrolase, UniProt Q86W56)
- SPSB4 (SPRY domain-containing SOCS box protein 4, UniProt Q96A44)
- SPSB1 (SPRY domain-containing SOCS box protein 1, UniProt Q96BD6)
- LRIG1 (Leucine-rich repeats and immunoglobulin-like domains protein 1, UniProt Q96JA1)
- TTC1 (Tetratricopeptide repeat protein 1, UniProt Q99614)
- SIK2 (Serine/threonine-protein kinase SIK2, UniProt Q9H0K1)
- PCDH18 (Protocadherin-18, UniProt Q9HCL0)
- SH2B1 (SH2B adapter protein 1, UniProt Q9NRF2)
- SACS (Sacsin, UniProt Q9NZJ4)
- CDC14A (Dual specificity protein phosphatase CDC14A, UniProt Q9UNH5)

hu.MAP: huMAP3_09687.1
Evidence: machine learning method evidence used in automatic assertion (ECO:0008004)